Alanine and Aspartate Metabolism in Desulfovibrio salexigens DSM 2638
Subsystem of EMBL GEMs Desulfovibrio salexigens DSM 2638, a genome-scale metabolic model of Desulfovibrio salexigens DSM 2638. It holds 7 reactions and 14 genes.
The model file names no subsystems; reactions are grouped by the subsystem or pathway that their identifiers have in BiGG, VMH, KEGG or MetaCyc, so a group may be only a fragment of its pathway.

1. Alanine racemase (ALAR), EC 5.1.1.1
   L-Alanine ⇌ D-Alanine  (cytosol)
   Genes: WP_015850501.1 or WP_015853171.1

2. L-alanine transaminase (ALATA_L), EC 2.6.1.2
   2-Oxoglutarate + L-Alanine ⇌ L-Glutamate + Pyruvate  (cytosol)
   Genes: WP_015850980.1 or WP_015851009.1 or WP_015852311.1 or WP_015853082.1

3. Aspartate transaminase (ASPTA), EC 2.6.1.1
   2-Oxoglutarate + L-Aspartate ⇌ L-Glutamate + Oxaloacetate  (cytosol)
   Genes: WP_015851009.1 or WP_015851828.1 or WP_015853272.1 or WP_015853633.1

4. L-asparaginase (ASNN), EC 3.5.1.38
   L-Asparagine + H2O → L-Aspartate + Ammonium  (cytosol)
   Genes: WP_015853059.1

5. Asparagine synthase (glutamine-hydrolysing) (ASNS1), EC 6.3.5.4
   L-Aspartate + ATP + L-Glutamine + H2O → AMP + L-Asparagine + L-Glutamate + H+ + Diphosphate  (cytosol)
   Genes: WP_015853465.1

6. L-aspartate oxidase (ASPO1), EC 1.4.3.2
   L-Aspartate + H2O + O2 → Hydrogen peroxide + Ammonium + Oxaloacetate  (cytosol)
   Genes: WP_041721806.1

7. L-aspartase (ASPT), EC 4.3.1.1
   L-Aspartate → Fumarate + Ammonium  (cytosol)
   Genes: WP_015851216.1 or WP_015852939.1